Pathway: Starch and sucrose metabolism - Capnocytophaga canimorsus
KEGG pathway ccm00500
Organism: Capnocytophaga canimorsus (Prokaryotes > Bacteria > Bacteroidota > Capnocytophaga)
Genes are placed on KEGG's reference pathway by orthology. The organism may not use every step.
Class: Metabolism > Carbohydrate metabolism

Glycogen biosynthesis, glucose-1P => glycogen/starch (module M00854, partly present):
1) D-Glucose 1-phosphate => UDP-glucose. Reaction R00289. No gene is listed for this step.
2) UDP-glucose => Amylose. UDP-glucose + Amylose <=> UDP + Amylose (R00292, EC 2.4.1.11). Catalysed by glycogen synthase: Ccan_04080; glycogen phosphorylase/synthase: Ccan_04060.
3) From the substrate of step 1: D-Glucose 1-phosphate => ADP-glucose. Reaction R00948. No gene is listed for this step.
4) ADP-glucose => Amylose. ADP-glucose + Amylose <=> ADP + Amylose (R02421, EC 2.4.1.21). Catalysed by starch synthase: Ccan_06560.
5) Amylose <=> Starch (R02110, EC 2.4.1.18). Catalysed by 1,4-alpha-glucan branching enzyme: Ccan_04140.

Glycogen degradation, glycogen => glucose-6P (module M00855, partly present):
1) Starch => D-Glucose 1-phosphate. Starch + Orthophosphate <=> Amylose + D-Glucose 1-phosphate (R02111, EC 2.4.1.1). Catalysed by glycogen phosphorylase/synthase: Ccan_04060.
2) D-Glucose 1-phosphate <=> D-Glucose 6-phosphate (R08639, EC 5.4.2.2). Catalysed by phosphoglucomutase: Ccan_07910.

Further reactions:
beta-D-Glucose 1-phosphate <=> D-Glucose 6-phosphate (R11310, EC 5.4.2.6). Catalysed by beta-phosphoglucomutase: Ccan_22970, Ccan_22400.
D-Glucose 6-phosphate <=> D-Fructose 6-phosphate (R00771, EC 5.3.1.9). Catalysed by glucose-6-phosphate isomerase: Ccan_17560.
Cellobiose => D-Glucose. Cellobiose + H2O <=> 2 D-Glucose (R00306, EC 3.2.1.21). Catalysed by beta-glucosidase: Ccan_14070.
Cellodextrin => Cellobiose + D-Glucose. Cellodextrin + (n-2) H2O <=> (n-2) D-Glucose + Cellobiose (R02887, EC 3.2.1.21). Catalysed by beta-glucosidase: Ccan_14070.
Starch => D-Glucose. Starch + H2O <=> D-Glucose + Starch (R01790, EC 3.2.1.3). Catalysed by glucan 1,4-alpha-glucosidase: Ccan_22260.
Starch <=> Dextrin + Maltose (R02112, EC 3.2.1.1). Catalysed by alpha-amylase: Ccan_22280; alpha-amylase: Ccan_04070.
Maltose => D-Glucose + beta-D-Glucose 1-phosphate. Maltose + Orthophosphate <=> D-Glucose + beta-D-Glucose 1-phosphate (R01555, EC 2.4.1.8). Catalysed by maltose phosphorylase: Ccan_22960, Ccan_22360.
Dextrin => D-Glucose. Dextrin + H2O <=> D-Glucose + Dextrin (R01791, EC 3.2.1.3). Catalysed by glucan 1,4-alpha-glucosidase: Ccan_22260.
Maltodextrin => Maltose. Maltodextrin + H2O <=> Maltose (R11262, EC 3.2.1.1). Catalysed by alpha-amylase: Ccan_22280; alpha-amylase: Ccan_04070.
beta-D-Glucoside => D-Glucose. beta-D-Glucoside + H2O <=> D-Glucose + ROH (R03527, EC 3.2.1.21). Catalysed by beta-glucosidase: Ccan_14070.
